Hippo-Merlin signaling dysregulation
Organism: Rattus norvegicus. WikiPathways WP4541.
This pathway was inferred from Homo sapiens pathway WP4541.gpml (WP4541_r128259) with a 98.0% conversion rate.
Classified as: Hippo signaling pathway; disease pathway; altered Hippo signaling pathway; signaling pathway

The Hippo-Merlin(NF2) signaling pathway can become dysregulated at many points as observed in malignant mesothelioma cells. Extracellular signals via cadherin, CD44, integrin or RTKs, as well as various signaling pathway components, can affect NF2 tumor suppression. Direct alteration of merlin and LATS1/2 can also result in underphosphorylated (activated) YAP1(YY1AP1)/TAZ transcriptional coactivators, leading to the induction of pro-oncogene expression.
This pathway was created based on figure 1 from Sekido et al. Phosphorylation sites were added based on information from PhosphoSitePlus, www.phosphosite.org.

Steps of the pathway (the order is not curated; it follows the arrows of the diagram):
1. (Fgfr2, Kdr, Insr, Fgfr3, Igf1r, Kit, FGFR1, Epha2, Egfr, Csf1r, Fgfr4, Flt1, Flt4, Ngfr, Met, Pdgfra, Pdgfrb, Tek, Flt3, Ntrk1, Ntrk2) -| Nf2 {P at Ser518}
2. Nf2 {P at Ser518} -| Ptk2
3. Nf2 {P at Ser518} -| Lin28b
4. Nf2 {P at Ser518} -> Stk3:Mst1 {P at Thr183}:Sav1 complex
5. Nf2 {P at Ser518} -> Nf2 [nucleus] (dashed line)
6. Lin28b -| Mir98
7. Mir98 -| (Myc, Nras, AABR07039356.1 (Hrasl1), KRAS)
8. Stk3:Mst1 {P at Thr183}:Sav1 complex -> Lats2 {P at Thr1041}:Lats1 {P at Thr1079} complex
9. Lats2 {P at Thr1041}:Lats1 {P at Thr1079} complex -| Yap1 {P at Thr83, P at Tyr407, P at Ser127}:Wwtr1 {P at Ser89} complex
10. Yap1 {P at Thr83, P at Tyr407, P at Ser127}:Wwtr1 {P at Ser89} complex -> Yap1:Wwtr1 complex (dashed line)
11. Yap1 {P at Thr83, P at Tyr407, P at Ser127}:Wwtr1 {P at Ser89} complex binds (Tead1, Tead2, Tead3, Tead4) (inhibited by Vgll4 [nucleus])
12. Yap1 {P at Thr83, P at Tyr407, P at Ser127}:Wwtr1 {P at Ser89} complex drives transcription or translation of (Ccnd1, Plcb4, Ccn2, Foxm1)
13. Nf2 [nucleus] -| Dcaf1:Cul4a:Ddb1:RBX1 complex
14. Dcaf1:Cul4a:Ddb1:RBX1 complex -| Lats2:Lats1 {Ub} complex
15. Lats2:Lats1 {Ub} complex -| Yap1 {P at Thr83, P at Tyr407, P at Ser127}:Wwtr1 {P at Ser89} complex
16. (Itga1, Itga2, Itga3, Itga4, Itga5, Itga6, Itga7, Itga8, Itga9, Itga10, Itga11, Itgad, Itgae, Itgal, Itgam, Itgav, Itga2b, Itgax, Itgb1, Itgb2, Itgb3, Itgb4, Itgb5, Itgb6, Itgb7, Itgb8) binds Ptk2
17. (Cdh1, Cdh10, Cdh11, Cdh12, Cdh13, Cdh15, Cdh16, Cdh17, Cdh18, Cdh19, Cdh2, Cdh20, Cdh22, Cdh24, Cdh3, Cdh4, Cdh5, Cdh6, Cdh7, Cdh8, Cdh9) binds (CTNNB1, Ctnna1)
18. (CTNNB1, Ctnna1) -> Nf2 {P at Ser518}
19. Cd44 <-> Nf2 {P at Ser518} (dashed line)
20. Nf2 RNA -> Nf2 {P at Ser518} (inhibited by microRNA; dashed line)
21. Amot <-> Nf2 {P at Ser518} (dashed line)
22. (Prkaca, Prkacb, PRKACG, Prkar1a, Prkar2a, Prkar2b, Prkar1b, Pak5, Pak3, Pak6, Pak4, Pak1, Pak2) -| Nf2 {P at Ser518}
23. Ppp1r14a -| Ppp1r12a:Ppp1ca:Ppp1cb:Ppp1cc complex
24. Ppp1r12a:Ppp1ca:Ppp1cb:Ppp1cc complex -> Nf2 {P at Ser518}
25. Cxcl10 -> Lats2 {P at Thr1041}:Lats1 {P at Thr1079} complex
26. Ajuba -> Lats2 {P at Thr1041}:Lats1 {P at Thr1079} complex

Gene products (119): Cdh1, Cdh10, Cdh11, Cdh12, Cdh13, Cdh15, Cdh16, Cdh17, Cdh18, Cdh19, Cdh2, Cdh20, Cdh22, Cdh24, Cdh3, Cdh4, Cdh5, Cdh6, Cdh7, Cdh8, Cdh9, Prkaca, Prkacb, Prkar1a, Prkar2a, Prkar2b, Itga1, Itga2, Itga3, Itga4, Itga5, Itga6, Itga7, Itga8, Itga9, Itga10, Itga11, Itgad, Itgae, Itgal, Itgam, Itgav, Itga2b, Itgax, Itgb1, Itgb2, Itgb3, Itgb4, Itgb5, Itgb6, Itgb7, Itgb8, Prkar1b, Lats2, Stk3, Lats1, Nf2, Mst1, Tead1, Yap1, Wwtr1, Tead2, Tead3, Tead4, Fgfr2, Kdr, Insr, Fgfr3, Igf1r, Kit, FGFR1, Epha2, Egfr, Csf1r, Fgfr4, Flt1, Flt4, Ngfr, Met, Pdgfra, Pdgfrb, Tek, Flt3, Ntrk1, Ntrk2, Cxcl10, Cd44, Pak5, Sav1, Pak3, Pak6, Ppp1r14a, CTNNB1, Ccnd1, Myc, Ptk2, Plcb4, Amot, Lin28b, Pak4, Ccn2, Vgll4, Nras, Hrasl1, Ppp1r12a, Foxm1, Pak1, Ajuba, Pak2, Kras, Ctnna1, Mir98, Ppp1ca, Ppp1cb, Ppp1cc, Dcaf1, Cul4a, Ddb1, Rbx1

Diagram labels: Integrin; Cadherin; RTK; PKA; PAK; Degradation; Cytoplasmic retention; Nucleus; Pro-oncogenic genes
Notes on components:
- Pak5: PAK,PKAMerlin
- Pak3: PAK,PKAMerlin
- Pak6: PAK,PKAMerlin
- Pak4: PAK,PKAMerlin
- Pak1: PAK,PKAMerlin
- Pak2: PAK,PKAMerlin
References:
- Sekido Y (2018) Targeting the Hippo Pathway Is a New Potential Therapeutic Modality for Malignant Mesothelioma. Cancers (Basel). PMID 29565815